Regulon: Peinf101Scf00149g02001 targets (part 2 of 2)
Species: Petunia inflata
Database: PlantRegMap
Method: promoter scan with the factor's binding motif, no further support

Genes with the motif in their promoter, continued:
Peinf101Scf00930g02016, Peinf101Scf00930g05002, Peinf101Scf00930g11010, Peinf101Scf00930g12016, Peinf101Scf00931g03017, Peinf101Scf00931g05009, Peinf101Scf00936g01012, Peinf101Scf00939g02015, Peinf101Scf00946g03006, Peinf101Scf00951g04019, Peinf101Scf00951g05016, Peinf101Scf00957g01010, Peinf101Scf00957g02035, Peinf101Scf00957g02037, Peinf101Scf00959g00016, Peinf101Scf00959g02030, Peinf101Scf00959g07010, Peinf101Scf00959g08016, Peinf101Scf00960g00003, Peinf101Scf00961g01002, Peinf101Scf00961g05014, Peinf101Scf00961g06025, Peinf101Scf00962g15017, Peinf101Scf00962g15027, Peinf101Scf00962g16028,
Peinf101Scf00962g16031, Peinf101Scf00962g22007, Peinf101Scf00962g23029, Peinf101Scf00962g23034, Peinf101Scf00962g24023, Peinf101Scf00962g25029, Peinf101Scf00965g00009, Peinf101Scf00967g08014, Peinf101Scf00968g01016, Peinf101Scf00968g03016, Peinf101Scf00968g03017, Peinf101Scf00969g02010, Peinf101Scf00969g05027, Peinf101Scf00973g02006, Peinf101Scf00974g19002, Peinf101Scf00978g02011, Peinf101Scf00981g01037, Peinf101Scf00982g00003, Peinf101Scf00982g03006, Peinf101Scf00982g06004, Peinf101Scf00984g04017, Peinf101Scf00992g04022, Peinf101Scf00995g01001, Peinf101Scf00997g07025, Peinf101Scf00997g14007,
Peinf101Scf00999g03048, Peinf101Scf01005g03024, Peinf101Scf01009g02016, Peinf101Scf01016g08020, Peinf101Scf01018g03002, Peinf101Scf01020g02007, Peinf101Scf01021g06013, Peinf101Scf01022g00007, Peinf101Scf01022g02003, Peinf101Scf01022g08006, Peinf101Scf01025g00002, Peinf101Scf01032g04006, Peinf101Scf01033g00009, Peinf101Scf01033g05008, Peinf101Scf01035g01031, Peinf101Scf01035g02031, Peinf101Scf01035g03022, Peinf101Scf01035g04018, Peinf101Scf01036g01040, Peinf101Scf01043g05003, Peinf101Scf01043g06013, Peinf101Scf01044g02005, Peinf101Scf01044g04047, Peinf101Scf01044g05033, Peinf101Scf01046g00012,
Peinf101Scf01046g01015, Peinf101Scf01055g00007, Peinf101Scf01057g02011, Peinf101Scf01057g02013, Peinf101Scf01057g03031, Peinf101Scf01061g02010, Peinf101Scf01063g02012, Peinf101Scf01063g08004, Peinf101Scf01063g08006, Peinf101Scf01065g01064, Peinf101Scf01068g01018, Peinf101Scf01074g00036, Peinf101Scf01077g05002, Peinf101Scf01077g08006, Peinf101Scf01077g17027, Peinf101Scf01093g07008, Peinf101Scf01097g04014, Peinf101Scf01099g04002, Peinf101Scf01102g01007, Peinf101Scf01106g00015, Peinf101Scf01110g01015, Peinf101Scf01110g04004, Peinf101Scf01110g04016, Peinf101Scf01115g00015, Peinf101Scf01117g04020,
Peinf101Scf01117g08005, Peinf101Scf01119g08004, Peinf101Scf01123g06009, Peinf101Scf01126g02029, Peinf101Scf01130g00033, Peinf101Scf01139g00005, Peinf101Scf01142g01027, Peinf101Scf01142g02027, Peinf101Scf01143g01011, Peinf101Scf01143g01017, Peinf101Scf01145g02003, Peinf101Scf01151g00024, Peinf101Scf01154g02017, Peinf101Scf01154g03028, Peinf101Scf01154g04007, Peinf101Scf01163g03018, Peinf101Scf01164g07013, Peinf101Scf01166g01006, Peinf101Scf01166g02014, Peinf101Scf01166g04025, Peinf101Scf01168g02012, Peinf101Scf01168g03024, Peinf101Scf01171g01031, Peinf101Scf01172g02029, Peinf101Scf01175g00016,
Peinf101Scf01175g01022, Peinf101Scf01175g05005, Peinf101Scf01175g06001, Peinf101Scf01177g05010, Peinf101Scf01178g01011, Peinf101Scf01178g02009, Peinf101Scf01178g04021, Peinf101Scf01178g05006, Peinf101Scf01179g01009, Peinf101Scf01180g02015, Peinf101Scf01182g01007, Peinf101Scf01183g00032, Peinf101Scf01186g02021, Peinf101Scf01186g03003, Peinf101Scf01186g04038, Peinf101Scf01186g04041, Peinf101Scf01189g04042, Peinf101Scf01190g02026, Peinf101Scf01190g02028, Peinf101Scf01192g01024, Peinf101Scf01192g02040, Peinf101Scf01192g07030, Peinf101Scf01192g08034, Peinf101Scf01198g00019, Peinf101Scf01199g04009,
Peinf101Scf01199g06017, Peinf101Scf01199g14006, Peinf101Scf01200g09019, Peinf101Scf01200g09021, Peinf101Scf01201g04030, Peinf101Scf01202g01006, Peinf101Scf01203g11016, Peinf101Scf01203g11017, Peinf101Scf01204g00035, Peinf101Scf01206g00017, Peinf101Scf01207g00012, Peinf101Scf01208g02034, Peinf101Scf01208g03006, Peinf101Scf01208g07034, Peinf101Scf01218g02009, Peinf101Scf01218g13013, Peinf101Scf01218g14013, Peinf101Scf01219g00011, Peinf101Scf01221g00015, Peinf101Scf01226g00006, Peinf101Scf01230g02037, Peinf101Scf01234g02016, Peinf101Scf01234g08031, Peinf101Scf01234g09046, Peinf101Scf01241g03002,
Peinf101Scf01251g04005, Peinf101Scf01254g03020, Peinf101Scf01254g07011, Peinf101Scf01254g09014, Peinf101Scf01254g10015, Peinf101Scf01262g06015, Peinf101Scf01267g01006, Peinf101Scf01267g01040, Peinf101Scf01267g04029, Peinf101Scf01271g04030, Peinf101Scf01271g06034, Peinf101Scf01271g07035, Peinf101Scf01271g07056, Peinf101Scf01271g08030, Peinf101Scf01272g03026, Peinf101Scf01275g01003, Peinf101Scf01278g08036, Peinf101Scf01278g09059, Peinf101Scf01278g09076, Peinf101Scf01279g02012, Peinf101Scf01282g01010, Peinf101Scf01284g00002, Peinf101Scf01291g04009, Peinf101Scf01292g02001, Peinf101Scf01292g02021,
Peinf101Scf01292g04013, Peinf101Scf01294g03009, Peinf101Scf01294g03038, Peinf101Scf01294g06027, Peinf101Scf01294g07017, Peinf101Scf01294g07084, Peinf101Scf01294g07092, Peinf101Scf01303g00002, Peinf101Scf01306g00002, Peinf101Scf01309g00018, Peinf101Scf01317g02034, Peinf101Scf01317g11020, Peinf101Scf01317g11024, Peinf101Scf01328g00010, Peinf101Scf01329g00012, Peinf101Scf01329g05010, Peinf101Scf01329g11017, Peinf101Scf01329g12001, Peinf101Scf01329g12031, Peinf101Scf01331g02025, Peinf101Scf01347g00024, Peinf101Scf01349g01007, Peinf101Scf01349g10031, Peinf101Scf01353g02041, Peinf101Scf01355g01016,
Peinf101Scf01356g00033, Peinf101Scf01365g02024, Peinf101Scf01368g05019, Peinf101Scf01368g06023, Peinf101Scf01371g00016, Peinf101Scf01375g00014, Peinf101Scf01380g03015, Peinf101Scf01380g03024, Peinf101Scf01380g04018, Peinf101Scf01380g06007, Peinf101Scf01384g00004, Peinf101Scf01393g00009, Peinf101Scf01406g00009, Peinf101Scf01416g01004, Peinf101Scf01416g05005, Peinf101Scf01427g01009, Peinf101Scf01427g01020, Peinf101Scf01427g06001, Peinf101Scf01427g07009, Peinf101Scf01429g00014, Peinf101Scf01430g00033, Peinf101Scf01436g01032, Peinf101Scf01436g01035, Peinf101Scf01436g05011, Peinf101Scf01436g06017,
Peinf101Scf01438g01006, Peinf101Scf01438g02014, Peinf101Scf01450g00014, Peinf101Scf01452g00014, Peinf101Scf01452g01027, Peinf101Scf01452g01030, Peinf101Scf01452g03025, Peinf101Scf01452g03026, Peinf101Scf01452g11024, Peinf101Scf01452g13033, Peinf101Scf01452g13036, Peinf101Scf01452g14036, Peinf101Scf01453g00004, Peinf101Scf01456g02005, Peinf101Scf01458g00002, Peinf101Scf01460g00001, Peinf101Scf01461g00016, Peinf101Scf01468g04009, Peinf101Scf01468g05020, Peinf101Scf01468g08068, Peinf101Scf01468g09042, Peinf101Scf01470g00014, Peinf101Scf01479g00012, Peinf101Scf01482g00030, Peinf101Scf01482g06036,
Peinf101Scf01482g09021, Peinf101Scf01482g09024, Peinf101Scf01482g10019, Peinf101Scf01482g11036, Peinf101Scf01482g14032, Peinf101Scf01482g15035, Peinf101Scf01482t10001, Peinf101Scf01502g02001, Peinf101Scf01502g02014, Peinf101Scf01502g02019, Peinf101Scf01502g02021, Peinf101Scf01502g04020, Peinf101Scf01503g01016, Peinf101Scf01510g01019, Peinf101Scf01518g00018, Peinf101Scf01519g06018, Peinf101Scf01519t06001, Peinf101Scf01521g02003, Peinf101Scf01533g01006, Peinf101Scf01533g01032, Peinf101Scf01533g03002, Peinf101Scf01533g03054, Peinf101Scf01533g04040, Peinf101Scf01533g05013, Peinf101Scf01533g05067,
Peinf101Scf01538g01016, Peinf101Scf01539g00007, Peinf101Scf01543g00033, Peinf101Scf01546g00001, Peinf101Scf01553g03017, Peinf101Scf01556g00021, Peinf101Scf01556g01002, Peinf101Scf01556g01034, Peinf101Scf01556g04025, Peinf101Scf01556g05054, Peinf101Scf01556g08050, Peinf101Scf01556g09027, Peinf101Scf01556g10034, Peinf101Scf01556g11056, Peinf101Scf01564g00020, Peinf101Scf01567g02010, Peinf101Scf01574g01001, Peinf101Scf01577g05001, Peinf101Scf01580g06042, Peinf101Scf01586g04007, Peinf101Scf01593g00004, Peinf101Scf01593g04008, Peinf101Scf01595g08001, Peinf101Scf01595g08006, Peinf101Scf01595g10005,
Peinf101Scf01596g00016, Peinf101Scf01602g03002, Peinf101Scf01605g00013, Peinf101Scf01605g07010, Peinf101Scf01611g02010, Peinf101Scf01611g04001, Peinf101Scf01614g01046, Peinf101Scf01617g01012, Peinf101Scf01617g01033, Peinf101Scf01619g00017, Peinf101Scf01622g00025, Peinf101Scf01624g00001, Peinf101Scf01632g00029, Peinf101Scf01632g02016, Peinf101Scf01633g01008, Peinf101Scf01633g01027, Peinf101Scf01633g02002, Peinf101Scf01633g02005, Peinf101Scf01633g02036, Peinf101Scf01633g03026, Peinf101Scf01633g04036, Peinf101Scf01633g05021, Peinf101Scf01633g06008, Peinf101Scf01633g08028, Peinf101Scf01633g08032,
Peinf101Scf01633g09027, Peinf101Scf01633g11008, Peinf101Scf01642g01024, Peinf101Scf01645g01026, Peinf101Scf01645g01044, Peinf101Scf01648g02012, Peinf101Scf01652g00020, Peinf101Scf01659g01006, Peinf101Scf01666t02001, Peinf101Scf01671g00001, Peinf101Scf01671g03004, Peinf101Scf01688g02004, Peinf101Scf01688g02011, Peinf101Scf01694g00001, Peinf101Scf01707g00007, Peinf101Scf01709g01015, Peinf101Scf01730g00030, Peinf101Scf01733g00012, Peinf101Scf01734g04029, Peinf101Scf01734g04039, Peinf101Scf01734g04041, Peinf101Scf01734g06070, Peinf101Scf01737g02005, Peinf101Scf01738g07014, Peinf101Scf01740g01001,
Peinf101Scf01748g00005, Peinf101Scf01748g00012, Peinf101Scf01755g00007, Peinf101Scf01767g01047, Peinf101Scf01767g01056, Peinf101Scf01775g01031, Peinf101Scf01775g09029, Peinf101Scf01775g10016, Peinf101Scf01784g02023, Peinf101Scf01786g04007, Peinf101Scf01786g06020, Peinf101Scf01786g07021, Peinf101Scf01786g09056, Peinf101Scf01794g14018, Peinf101Scf01794g16003, Peinf101Scf01804g00021, Peinf101Scf01820g01005, Peinf101Scf01820t01001, Peinf101Scf01822g01028, Peinf101Scf01832g00006, Peinf101Scf01833g01006, Peinf101Scf01843g00006, Peinf101Scf01843g00027, Peinf101Scf01844g04020, Peinf101Scf01844g05030,
Peinf101Scf01853g02021, Peinf101Scf01853g03001, Peinf101Scf01853g07007, Peinf101Scf01857g02018, Peinf101Scf01861g00011, Peinf101Scf01862g01004, Peinf101Scf01863g00014, Peinf101Scf01876g00001, Peinf101Scf01876g00002, Peinf101Scf01889g05037, Peinf101Scf01889g07050, Peinf101Scf01889g11042, Peinf101Scf01889g12033, Peinf101Scf01894g00003, Peinf101Scf01933g06029, Peinf101Scf01934g00008, Peinf101Scf01940g00007, Peinf101Scf01943g00020, Peinf101Scf01945g03018, Peinf101Scf01945g09024, Peinf101Scf01969g01034, Peinf101Scf01969g03028, Peinf101Scf01969g05046, Peinf101Scf01976g01007, Peinf101Scf01981g00001,
Peinf101Scf01985g03024, Peinf101Scf01996g01023, Peinf101Scf01997g03024, Peinf101Scf02008g01006, Peinf101Scf02008g03021, Peinf101Scf02008g05046, Peinf101Scf02017g00017, Peinf101Scf02017g01042, Peinf101Scf02017g01043, Peinf101Scf02018g00018, Peinf101Scf02030g08046, Peinf101Scf02040g00020, Peinf101Scf02046g00011, Peinf101Scf02052g00015, Peinf101Scf02053g00008, Peinf101Scf02062g00006, Peinf101Scf02073g00021, Peinf101Scf02075g00009, Peinf101Scf02092g02028, Peinf101Scf02102g00011, Peinf101Scf02107g02046, Peinf101Scf02107g02050, Peinf101Scf02122g00020, Peinf101Scf02131g00001, Peinf101Scf02138g02019,
Peinf101Scf02141g00038, Peinf101Scf02142g00001, Peinf101Scf02142g00002, Peinf101Scf02160g00007, Peinf101Scf02160g01015, Peinf101Scf02160g05012, Peinf101Scf02161g00031, Peinf101Scf02161g00044, Peinf101Scf02187g00007, Peinf101Scf02196g00023, Peinf101Scf02206g00009, Peinf101Scf02206g02019, Peinf101Scf02206g06008, Peinf101Scf02206g06026, Peinf101Scf02206g06030, Peinf101Scf02215g01028, Peinf101Scf02234g00030, Peinf101Scf02239g00010, Peinf101Scf02242g01030, Peinf101Scf02242g02040, Peinf101Scf02259g00015, Peinf101Scf02263g00002, Peinf101Scf02269g00023, Peinf101Scf02279g02027, Peinf101Scf02279g03004,
Peinf101Scf02279g03028, Peinf101Scf02279g04046, Peinf101Scf02288g05013, Peinf101Scf02292g05001, Peinf101Scf02312g01029, Peinf101Scf02312g01035, Peinf101Scf02312g02030, Peinf101Scf02312g03017, Peinf101Scf02318g02027, Peinf101Scf02318g03047, Peinf101Scf02318g06041, Peinf101Scf02318g08007, Peinf101Scf02318g08026, Peinf101Scf02318g08037, Peinf101Scf02318g11062, Peinf101Scf02318g11065, Peinf101Scf02321g00005, Peinf101Scf02326t03001, Peinf101Scf02332g00021, Peinf101Scf02332g02001, Peinf101Scf02332g04007, Peinf101Scf02339g02005, Peinf101Scf02339g04017, Peinf101Scf02339g10033, Peinf101Scf02353g01024,
Peinf101Scf02353g01027, Peinf101Scf02353g01034, Peinf101Scf02360g00021, Peinf101Scf02361g00002, Peinf101Scf02361g00034, Peinf101Scf02361g01037, Peinf101Scf02367g00008, Peinf101Scf02382g05036, Peinf101Scf02382g06021, Peinf101Scf02382g07040, Peinf101Scf02382g08035, Peinf101Scf02382g08047, Peinf101Scf02395g02007, Peinf101Scf02406g00001, Peinf101Scf02409g00028, Peinf101Scf02446g02028, Peinf101Scf02451g00001, Peinf101Scf02451g00023, Peinf101Scf02470g00016, Peinf101Scf02476g00021, Peinf101Scf02476g00024, Peinf101Scf02484g00009, Peinf101Scf02485g01008, Peinf101Scf02506g00005, Peinf101Scf02506g00019,
Peinf101Scf02507g00034, Peinf101Scf02513g00003, Peinf101Scf02514g00005, Peinf101Scf02545g00011, Peinf101Scf02563g00001, Peinf101Scf02573g01018, Peinf101Scf02573g02023, Peinf101Scf02575g00010, Peinf101Scf02575g00011, Peinf101Scf02578g01005, Peinf101Scf02587g00027, Peinf101Scf02596g00026, Peinf101Scf02596g00033, Peinf101Scf02602g02017, Peinf101Scf02613g01007, Peinf101Scf02616g00012, Peinf101Scf02635g00010, Peinf101Scf02641g00022, Peinf101Scf02641g00031, Peinf101Scf02647g01016, Peinf101Scf02661g00019, Peinf101Scf02664g00034, Peinf101Scf02685g00017, Peinf101Scf02689g01024, Peinf101Scf02692g00011,
Peinf101Scf02695g01026, Peinf101Scf02695g02052, Peinf101Scf02695g02053, Peinf101Scf02701g01018, Peinf101Scf02707g00012, Peinf101Scf02707g00017, Peinf101Scf02707g00032, Peinf101Scf02714g01039, Peinf101Scf02715g00030, Peinf101Scf02717g00006, Peinf101Scf02717g00007, Peinf101Scf02728g00032, Peinf101Scf02756g00030, Peinf101Scf02757g00005, Peinf101Scf02757g01047, Peinf101Scf02757g02045, Peinf101Scf02757g03065, Peinf101Scf02757g03074, Peinf101Scf02759g01003, Peinf101Scf02760g00025, Peinf101Scf02762g01016, Peinf101Scf02768g00020, Peinf101Scf02770g02012, Peinf101Scf02774g01021, Peinf101Scf02789g00002,
Peinf101Scf02793g00017, Peinf101Scf02793g00019, Peinf101Scf02842g00006, Peinf101Scf02876g00023, Peinf101Scf02876g00056, Peinf101Scf02877g01060, Peinf101Scf02892g00025, Peinf101Scf02898g01023, Peinf101Scf02918g01043, Peinf101Scf02920g00018, Peinf101Scf02920g00033, Peinf101Scf02920g02048, Peinf101Scf02920g02058, Peinf101Scf02936g00011, Peinf101Scf02974g01016, Peinf101Scf02974g01024, Peinf101Scf02974g01026, Peinf101Scf02979g00028, Peinf101Scf03000g00008, Peinf101Scf03005g04006, Peinf101Scf03018g00022, Peinf101Scf03025g00022, Peinf101Scf03029g01025, Peinf101Scf03039g03004, Peinf101Scf03039g05011,
Peinf101Scf03039g06016, Peinf101Scf03051g01016, Peinf101Scf03069g02006, Peinf101Scf03078g00008, Peinf101Scf03097g00033, Peinf101Scf03123g00011, Peinf101Scf03124g00004, Peinf101Scf03171g01032, Peinf101Scf03171g01033, Peinf101Scf03171g02003, Peinf101Scf03171g04003, Peinf101Scf03182g00019, Peinf101Scf03221g00019, Peinf101Scf03268g00006, Peinf101Scf03275g00006, Peinf101Scf03275g01009, Peinf101Scf03281g00004, Peinf101Scf03311g00022, Peinf101Scf03315g01016, Peinf101Scf03322g00010, Peinf101Scf03371g00023, Peinf101Scf03402g00016, Peinf101Scf03408g00003, Peinf101Scf03422g00005, Peinf101Scf03443g01038,
Peinf101Scf03452g00003, Peinf101Scf03456g00005, Peinf101Scf03457g00010, Peinf101Scf03526g04018, Peinf101Scf03538g01020, Peinf101Scf03546g00007, Peinf101Scf03546g00024, Peinf101Scf03556g00037, Peinf101Scf03556g00040, Peinf101Scf03570g00017, Peinf101Scf03573g00016, Peinf101Scf03593g00012, Peinf101Scf03618g00005, Peinf101Scf03656g00025, Peinf101Scf03661g00016, Peinf101Scf03671g00012, Peinf101Scf03679g00023, Peinf101Scf03679g01004, Peinf101Scf03679g01019, Peinf101Scf03679g02003, Peinf101Scf03679g05014, Peinf101Scf03728g00004, Peinf101Scf03747g00012, Peinf101Scf03747g01038, Peinf101Scf03754g01002,
Peinf101Scf03781g00006, Peinf101Scf03806g00040, Peinf101Scf03806g00041, Peinf101Scf03815g00044, Peinf101Scf03850g00016, Peinf101Scf03867g00012, Peinf101Scf03887g00004, Peinf101Scf03908g00007, Peinf101Scf03933g00011, Peinf101Scf03942g00008, Peinf101Scf04001g00001, Peinf101Scf04004g00004, Peinf101Scf04011g00019, Peinf101Scf04011g00020, Peinf101Scf04017g01075, Peinf101Scf04042g00019, Peinf101Scf04055g00018, Peinf101Scf04072g01003, Peinf101Scf04104g00004, Peinf101Scf04155g00014, Peinf101Scf04211g00004, Peinf101Scf04211g00006, Peinf101Scf04235g00025, Peinf101Scf04235g00030, Peinf101Scf04259g00001,
Peinf101Scf04269g00014, Peinf101Scf04269g00026, Peinf101Scf04269g00035, Peinf101Scf04326g00003, Peinf101Scf04328g00016, Peinf101Scf04373g00024, Peinf101Scf04373g00029, Peinf101Scf04380g00034, Peinf101Scf04380g00048, Peinf101Scf04394g00020, Peinf101Scf04403g00029, Peinf101Scf04403g01015, Peinf101Scf04403g03073, Peinf101Scf04429g00010, Peinf101Scf04495g00045, Peinf101Scf04560g00018, Peinf101Scf04561g00004, Peinf101Scf04680g00002, Peinf101Scf04686g00020, Peinf101Scf04746g00008, Peinf101Scf04836g00008, Peinf101Scf05013g00009, Peinf101Scf05042g00001, Peinf101Scf05053g00004, Peinf101Scf05066g00007,
Peinf101Scf05074g00001, Peinf101Scf05095g00009, Peinf101Scf05095g00026, Peinf101Scf05095g01043, Peinf101Scf05095g02052, Peinf101Scf05096g00020, Peinf101Scf05181g00002, Peinf101Scf05251g00010, Peinf101Scf05251g00054, Peinf101Scf05294g00001, Peinf101Scf05379g00005, Peinf101Scf05454g00003, Peinf101Scf05495g00050, Peinf101Scf05499g00011, Peinf101Scf05543g00007, Peinf101Scf05577g00034, Peinf101Scf05577g00074, Peinf101Scf05604g00013, Peinf101Scf05638g00010, Peinf101Scf05738g00029, Peinf101Scf05738g00036, Peinf101Scf05988g00014, Peinf101Scf06604g00003, Peinf101Scf06610g00035, Peinf101Scf06611g00010,
Peinf101Scf06747g00005, Peinf101Scf06747g00018, Peinf101Scf06810g00024, Peinf101Scf06960g00009, Peinf101Scf07041g00007, Peinf101Scf07050g00011, Peinf101Scf07115g00017, Peinf101Scf07153g00011, Peinf101Scf07181g00001, Peinf101Scf07196g00004, Peinf101Scf07239g00021, Peinf101Scf07249g00003, Peinf101Scf07265g00018, Peinf101Scf07321g00001, Peinf101Scf07326g00024, Peinf101Scf07386g00014, Peinf101Scf07448g00010, Peinf101Scf07741g00009, Peinf101Scf07918g00006, Peinf101Scf07921g00009, Peinf101Scf08306g00020, Peinf101Scf08365g00008, Peinf101Scf08416g00008, Peinf101Scf08693g00027, Peinf101Scf08797g00004,
Peinf101Scf08861g00008, Peinf101Scf08862g00002, Peinf101Scf09649g00006, Peinf101Scf09905t00001, Peinf101Scf09905t00002, Peinf101Scf10045g00002, Peinf101Scf10870g00002, Peinf101Scf11072g00004, Peinf101Scf11228g00001, Peinf101Scf11271g00005, Peinf101Scf11578g00004, Peinf101Scf11821g00012, Peinf101Scf12361g00001, Peinf101Scf12610g00001, Peinf101Scf13917g00004, Peinf101Scf14024g00006, Peinf101Scf14344g00001, Peinf101Scf14700g00004, Peinf101Scf15165g00007, Peinf101Scf15691g00004, Peinf101Scf16700g00004, Peinf101Scf16932g00001, Peinf101Scf17620g00001, Peinf101Scf18245g00003, Peinf101Scf19005g00004,
Peinf101Scf19102g00002, Peinf101Scf19789g00001, Peinf101Scf20745g00003
